13-LOX and 13-HPL pathway

Organism: Helianthus annuus
Source: Plant Reactome R-HAN-1119618; GO: lipoxygenase pathway (GO:0019372)

Inferred computationally, by protein orthology, from the curated rice pathway; names of forms and residue numbers follow that pathway's proteins.

Part of: Secondary metabolism

Steps (the source gives no order):

(1) Lipoxygenase
Reaction: LINA + O2 => 13-HPOD
Location: cytosol
Where:
  LINA = linoleic acid
  13-HPOD = 13(S)-HPODE

(2) O2+linolenate->13-HPOT
Reaction: ALA + O2 => 13-HPOT
Location: cytosol
Catalyst: Linoleate 13S-lipoxygenase., linoleate 13S-lipoxygenase activity (EC 1.13.11.12)
Where:
  ALA = alpha-linolenic acid
  13-HPOT = (9Z,11E,13S,15Z)-13-hydroperoxyoctadeca-9,11,15-trienoic acid
  Linoleate 13S-lipoxygenase. = any of Homologues of lipoxygenase protein (LOC_OS03G08220.1), Homologues of lipoxygenase (LOC_OS02G10120.1)
  Homologues of lipoxygenase protein (LOC_OS03G08220.1) = any of LOC110880264, LOC110883872, LOC110935489
  Homologues of lipoxygenase (LOC_OS02G10120.1) = any of LOC110878828, LOC110878831, LOC110898673, LOC110927161, LOC110876540, LOC110898679, LOC110927159, LOC110898670, LOC110927162, LOC110898671, LOC110927144, LOC110898672, LOC110898667
Follows, from another pathway: a phosphatidylcholine+H2O->a 1-acyl-2-lyso-glycerophosphocholine+linolenate (in Jasmonic acid biosynthesis)

Participating genes (16): LOC110876540, LOC110878828, LOC110878831, LOC110880264, LOC110883872, LOC110898667, LOC110898670, LOC110898671, LOC110898672, LOC110898673, LOC110898679, LOC110927144, LOC110927159, LOC110927161, LOC110927162, LOC110935489